Target: Tox2
Organism: Mus musculus (translated from human by orthology)
Identifier: E9Q0B9

Regulation collected from pathway and interaction resources:
1. Ar (Androgen receptor) regulates transcription of Tox2 [HTRIdb; PMID 20610535]
2. Foxp3 (Forkhead box protein P3) regulates transcription of Tox2 [HTRIdb; PMID 20554955]
3. Runx1 regulates transcription of Tox2 [PAZAR, ReMap, DoRothEA confidence B; PMID 20019798]